Organism: Streptosporangium becharense. Proteins placed by automatic annotation (unreviewed entries).

Member: acyl phosphate:glycerol-3-phosphate acyltransferase (EC 2.3.1.275). Genes: plsY (F4562_006503, A0A7W9IMR5)
  an acyl phosphate + sn-glycerol 3-phosphate = a 1-acyl-sn-glycero-3-phosphate + phosphate [RHEA:34075]
Member: phosphate acyltransferase (EC 2.3.1.274). Genes: plsX (F4562_003887, A0A7W9MHD6), plsX (F4562_006501, A0A7W9MKF3)
  a fatty acyl-[ACP] + phosphate = an acyl phosphate + holo-[ACP] [RHEA:42292]
Other members. Genes: F4562_000704 (A0A7W9IBF7), F4562_001849 (A0A7W9MF88)

Pathway: phospholipid metabolism (lipid metabolism) in Streptosporangium becharense.
